A KEGG organism pathway
Organism: Gemmobacter fulvus (Prokaryotes > Bacteria > Alphaproteobacteria > Gemmobacter)
The steps and any description are KEGG's general ones. This genome's genes are matched to them by orthology.

## Genes
- KM031_03175: 5-formyltetrahydrofolate cyclo-ligase [K01934; EC 6.3.3.2]
- KM031_06095: aminotransferase class I/II-fold pyridoxal phosphate-dependent enzyme [K00600; EC 2.1.2.1]
- KM031_13760: serine hydroxymethyltransferase [K00600; EC 2.1.2.1]
- KM031_01085: methyltetrahydrofolate cobalamin methyltransferase [K00548; EC 2.1.1.13]
- bmt (KM031_03615): betaine--homocysteine S-methyltransferase [K00548; EC 2.1.1.13]
- metH (KM031_09535): methionine synthase [K00548; EC 2.1.1.13]

Name of this pathway: Folate transport and metabolism - Gemmobacter fulvus
KEGG pathway gfu04981
Class: Organismal Systems > Digestive system
